Pathway: Sphingolipid metabolism - Acinetobacter guillouiae
KEGG pathway agu00600
Organism: Acinetobacter guillouiae (Prokaryotes > Bacteria > other Gammaproteobacteria > Acinetobacter)
Projected from a reference pathway through KEGG orthologs, so not all of it need apply to this organism.
Class: Metabolism > Lipid metabolism

Reactions
* N-Acylsphingosine => Sphingosine. N-Acylsphingosine + H2O <=> Fatty acid + Sphingosine (R01494, EC 3.5.1.23). Catalysed by neutral ceramidase: AS4_07000.
* Dihydroceramide => Sphinganine. Dihydroceramide + H2O <=> Fatty acid + Sphinganine (R06518, EC 3.5.1.23). Catalysed by neutral ceramidase: AS4_07000.
* Phytoceramide => Phytosphingosine. Phytoceramide + H2O <=> Fatty acid + Phytosphingosine (R06528, EC 3.5.1.23). Catalysed by neutral ceramidase: AS4_07000.
* Sulfatide => Galactosylceramide. Sulfatide + H2O <=> Galactosylceramide + Sulfate (R04856, EC 3.1.6.1). Catalysed by arylsulfatase: AS4_15770, aslA (AS4_21800).
